Ether lipid metabolism - Parvibaculum lavamentivorans
KEGG pathway pla00565
Organism: Parvibaculum lavamentivorans (Prokaryotes > Bacteria > Alphaproteobacteria > Parvibaculum)
Derived from the reference map by orthology, which does not show that the pathway is active here.
Class: Metabolism > Lipid metabolism

Reactions
* O-1-Alk-1-enyl-2-acyl-sn-glycero-3-phosphoethanolamine => 2-Acyl-1-(1-alkenyl)-sn-glycero-3-phosphate. O-1-Alk-1-enyl-2-acyl-sn-glycero-3-phosphoethanolamine + H2O <=> 2-Acyl-1-(1-alkenyl)-sn-glycero-3-phosphate + Ethanolamine (R07385, EC 3.1.4.4). Catalysed by phospholipase D1/2: Plav_1139.
* Acylglycerone phosphate => O-Alkylglycerone phosphate. Acylglycerone phosphate + Long-chain alcohol <=> O-Alkylglycerone phosphate + Long-chain acid anion (R04311, EC 2.5.1.26). Catalysed by alkyldihydroxyacetonephosphate synthase: Plav_1669.
